Phosphatidylglycerol biosynthesis in Marinobacter lipolyticus SM19

Class: Phospholipid metabolism. Proteins placed by automatic annotation (unreviewed entries).

Sub-pathway: phosphatidylglycerol from CDP-diacylglycerol
Step 2 of 2: phosphatidylglycerophosphatase (EC 3.1.3.27). Genes: MARLIPOL_17393 (R8AWL3)
  a 1,2-diacyl-sn-glycero-3-phospho-(1'-sn-glycero-3'-phosphate) + H2O = a 1,2-diacyl-sn-glycero-3-phospho-(1'-sn-glycerol) + phosphate [RHEA:33751]
